Gut microbiome atlas model msp_0441: Streptomycin biosynthesis
Organism: unclassified Roseburia (metagenomic species pangenome msp_0441)
7 reactions.
The model file names no subsystems; reactions are grouped by the subsystem or pathway that their identifiers have in BiGG, VMH, KEGG or MetaCyc, so a group may be only a fragment of its pathway.

1. ATP:D-glucose 6-phosphotransferase, EC 2.7.1.1, 2.7.1.2
   ATP + D-Glucose => ADP + D-glucose-6-phosphate  (cytosol)

2. myo-Inositol:NAD+ 2-oxidoreductase, EC 1.1.1.18
   NADH + H+ + 2-Inosose => NAD + L-Inositol  (cytosol)

3. 1D-myo-Inositol 3-phosphate phosphahydrolase, EC 3.1.3.25
   H2O + Inositol 3-phosphate => Phosphate + H+ + L-Inositol  (cytosol)

4. dTTP:alpha-D-glucose-1-phosphate thymidylyltransferase, EC 2.7.7.24, 2.7.7.33
   Glucose-1-phosphate + TTP <=> PPi + dTDPglucose  (cytosol)

5. dTDPglucose 4,6-hydro-lyase, EC 4.2.1.46
   dTDPglucose => H2O + dTDP-4-oxo-6-deoxy-D-glucose  (cytosol)

6. dTDP-4-dehydro-6-deoxy-D-glucose 3,5-epimerase, EC 5.1.3.13
   dTDP-4-oxo-6-deoxy-D-glucose <=> dTDP-4-oxo-L-rhamnose  (cytosol)

7. dTDP-6-deoxy-L-mannose:NADP+ 4-oxidoreductase, EC 1.1.1.133
   NADPH + H+ + dTDP-4-oxo-L-rhamnose => NADP + dTDP-rhamnose  (cytosol)